Organism: Oryza brachyantha
Source: MapMan bin assignment (PLAZA 5.0)

Genes assigned to this bin (2):
- OB01G37200
- OB05G31880

MapMan bin: Cellular respiration > oxidative phosphorylation > NADH dehydrogenase complex > non-core modules > alpha subcomplex > component NDUFA3
Identifier: 2.4.1.4.1.3
Parent bin: Cellular respiration > oxidative phosphorylation > NADH dehydrogenase complex > non-core modules > alpha subcomplex
